Naumovozyma_castellii (Yeast-Species-GEMs, models): Biosynthesis of secondary metabolites (part 2 of 4)
Organism: Naumovozyma castellii
586 reactions and 273 genes.

- L-glycine + NAD + THF => 5,10-methylenetetrahydrofolate + ammonium + CO2 + NADH in the mitochondrion. glycine cleavage system (EC 1.4.4.2, 1.8.1.4, 2.1.2.10), encoded by G0V763_NAUCC and G0V801_NAUCC and NCAS0J00500 and G0VEH3_NAUCC.
- L-serine + THF <=> 5,10-methylenetetrahydrofolate + H2O + L-glycine in the mitochondrion. glycine hydroxymethyltransferase (EC 2.1.2.1), encoded by G0VA89_NAUCC or G0VD09_NAUCC.
- H+ + L-glycine + succinyl-CoA => 5-aminolevulinate + CO2 + CoA in the mitochondrion. 5-aminolevulinate synthase (EC 2.3.1.37), encoded by G0VBM6_NAUCC.
- H+ + L-glycine + lipoylprotein => CO2 + S(8)-aminomethyldihydrolipoylprotein in the mitochondrion. glycine-cleavage complex (lipoylprotein) (EC 1.4.4.2, 1.8.1.4, 2.1.2.10), encoded by G0V763_NAUCC and G0V801_NAUCC and NCAS0J00500 and G0VEH3_NAUCC.
- S(8)-aminomethyldihydrolipoylprotein + THF => 5,10-methylenetetrahydrofolate + ammonium + dihydrolipoylprotein in the mitochondrion. glycine-cleavage complex (lipoylprotein) (EC 1.4.4.2, 1.8.1.4, 2.1.2.10), encoded by G0V763_NAUCC and G0V801_NAUCC and NCAS0J00500 and G0VEH3_NAUCC.
- dihydrolipoylprotein + NAD => H+ + lipoylprotein + NADH in the mitochondrion. glycine-cleavage complex (lipoylprotein) (EC 1.4.4.2, 1.8.1.4, 2.1.2.10), encoded by G0V763_NAUCC and G0V801_NAUCC and NCAS0J00500 and G0VEH3_NAUCC.
- ADP + phosphate + succinyl-CoA => ATP + CoA + succinate in the mitochondrion. succinate-CoA ligase (ADP-forming) (EC 6.2.1.5), encoded by G0VG31_NAUCC and G0VJ61_NAUCC.
- succinate + ubiquinone-6 <=> fumarate + ubiquinol-6 in the mitochondrion. succinate dehydrogenase (ubiquinone-6) (EC 1.3.5.1), encoded by G0VBS2_NAUCC and G0VGU5_NAUCC and G0V686_NAUCC and G0VDL6_NAUCC.
- fumarate + H2O <=> (S)-malate in the mitochondrion. fumarase (EC 4.2.1.2), encoded by G0VE52_NAUCC.
- (S)-malate + NAD <=> H+ + NADH + oxaloacetate in the mitochondrion. malate dehydrogenase (EC 1.1.1.37), encoded by G0VJG3_NAUCC.
- H2O + oxaloacetate + propionyl-CoA => 2-methylcitrate + CoA + H+ in the mitochondrion. 2-methylcitrate synthase (EC 2.3.3.1), encoded by G0VAN3_NAUCC.
- 2-oxoglutarate + L-valine <=> 3-methyl-2-oxobutanoate + L-glutamate in the mitochondrion. valine transaminase, mitochondiral (EC 2.6.1.42), encoded by G0VL14_NAUCC or G0VL14_NAUCC.
- L-glutamate + N(2)-acetyl-L-ornithine => N-acetyl-L-glutamate + ornithine in the mitochondrion. ornithine transacetylase (EC 2.3.1.1, 2.3.1.35), encoded by G0V7C5_NAUCC.
- isocitrate + NADP(+) => 2-oxoglutarate + CO2 + NADPH in the mitochondrion. isocitrate dehydrogenase (EC 1.1.1.42), encoded by G0V5S1_NAUCC or G0V7I2_NAUCC or G0VHE3_NAUCC.
- H2O + indol-3-ylacetaldehyde + NADP(+) => 2 H+ + indole-3-acetate + NADPH in the mitochondrion. aldehyde dehydrogenase (indole-3-acetaldehyde, NADP) (EC 1.2.1.5), encoded by G0VCK2_NAUCC or G0VJM5_NAUCC or G0VFZ0_NAUCC.
- (2R,3S)-3-isopropylmalate <=> 2-isopropylmaleic acid + H2O in the cytoplasm. 3-isopropylmalate dehydratase (EC 4.2.1.33), encoded by NCAS0A03480 or G0V5I8_NAUCC.
- (2R,3S)-3-isopropylmalate + NAD => (2S)-2-isopropyl-3-oxosuccinate + H+ + NADH in the cytoplasm. 3-isopropylmalate dehydrogenase (EC 1.1.1.85), encoded by G0VDB5_NAUCC.
- (2S)-2-isopropyl-3-oxosuccinate + H+ => 4-methyl-2-oxopentanoate + CO2 in the cytoplasm. 2-oxo-4-methyl-3-carboxypentanoate decarboxylation (EC 2.6.1.42), encoded by G0VL14_NAUCC or G0VL14_NAUCC.
- 4-(phosphonooxy)-L-threonine + H2O => 4-hydroxy-L-threonine + phosphate in the cytoplasm. 4-hydroxy-L-threonine synthase (EC 4.2.3.1), encoded by NCAS0H02370 or NCAS0H02370.
- 3-oxooctadecanoyl-CoA + CoA => acetyl-CoA + palmitoyl-CoA in the peroxisome. acetyl-CoA C-acyltransferase (palmitoyl-CoA) (EC 2.3.1.16), encoded by Naumovozyma_castellii@Seq_3382.
- acetyl-CoA + H2O + oxaloacetate => citrate + CoA + H+ in the peroxisome. citrate synthase, peroxisomal (EC 2.3.3.16), encoded by G0VDD3_NAUCC.
- acetyl-CoA + glyoxylate + H2O => (S)-malate + CoA + H+ in the peroxisome. malate synthase (EC 2.3.3.9), encoded by G0VIA3_NAUCC or G0VES9_NAUCC.
- (S)-malate + NAD <=> H+ + NADH + oxaloacetate in the peroxisome. malate dehydrogenase, peroxisomal (EC 1.1.1.37), encoded by G0V668_NAUCC.
- 2-oxoglutarate + L-aspartate <=> L-glutamate + oxaloacetate in the peroxisome. aspartate transaminase (EC 2.6.1.1), encoded by G0V683_NAUCC.
- 3-(4-hydroxyphenyl)pyruvate + L-glutamate => 2-oxoglutarate + L-tyrosine in the peroxisome. tyrosine transaminase (EC 2.6.1.1), encoded by G0V683_NAUCC.
- 2-oxoglutarate + erythro-4-hydroxy-L-glutamic acid => 4-hydroxy-2-oxoglutarate + L-glutamate in the peroxisome. L-erythro-4-hydroxyglutamate:2-oxoglutarate aminotransferase (EC 2.6.1.1), encoded by G0V683_NAUCC.
- oxygen + palmitoyl-CoA => hexadec-2-enoyl-CoA + hydrogen peroxide in the peroxisome. acyl-CoA oxidase (hexadecanoyl-CoA) (EC 1.3.3.6), encoded by G0VF68_NAUCC.
- H2O + palmitoyl-CoA => CoA + H+ + palmitate in the peroxisome. peroxisomal acyl-CoA thioesterase (EC 3.1.2.2), encoded by G0VDW2_NAUCC.
- 3-oxohexacosanoyl-CoA + CoA => acetyl-CoA + tetracosanoyl-CoA in the peroxisome. acetyl-CoA C-acyltransferase (tetracosanoyl-CoA) (EC 2.3.1.16), encoded by Naumovozyma_castellii@Seq_3382.
- oxygen + tetracosanoyl-CoA => hydrogen peroxide + trans-tetracos-2-enoyl-CoA in the peroxisome. acyl-CoA oxidase (tetracosanoyl-CoA) (EC 1.3.3.6), encoded by G0VF68_NAUCC.
- 3-oxopalmitoyl-CoA + CoA => acetyl-CoA + myristoyl-CoA in the peroxisome. acetyl-CoA C-acyltransferase (myristoyl-CoA) (EC 2.3.1.16), encoded by Naumovozyma_castellii@Seq_3382.
- myristoyl-CoA + oxygen => hydrogen peroxide + trans-tetradec-2-enoyl-CoA in the peroxisome. acyl-CoA oxidase (tetradecanoyl-CoA) (EC 1.3.3.6), encoded by G0VF68_NAUCC.
- H2O + myristoyl-CoA => CoA + H+ + myristate in the peroxisome. peroxisomal acyl-CoA thioesterase (EC 3.1.2.2), encoded by G0VDW2_NAUCC.
- 3-oxotetradecanoyl-CoA + CoA => acetyl-CoA + lauroyl-CoA in the peroxisome. acetyl-CoA C-acyltransferase (lauroyl-CoA) (EC 2.3.1.16), encoded by Naumovozyma_castellii@Seq_3382.
- lauroyl-CoA + oxygen => hydrogen peroxide + trans-dodec-2-enoyl-CoA in the peroxisome. acyl-CoA oxidase (dodecanoyl-CoA) (EC 1.3.3.6), encoded by G0VF68_NAUCC.
- H2O + lauroyl-CoA => CoA + H+ + laurate in the peroxisome. peroxisomal acyl-CoA thioesterase (EC 3.1.2.2), encoded by G0VDW2_NAUCC.
- 3-oxodecanoyl-CoA + CoA => acetyl-CoA + octanoyl-CoA in the peroxisome. acetyl-CoA C-acyltransferase (octanoyl-CoA) (EC 2.3.1.16), encoded by Naumovozyma_castellii@Seq_3382.
- H2O + octanoyl-CoA => CoA + H+ + octanoate in the peroxisome. peroxisomal acyl-CoA thioesterase (EC 3.1.2.2), encoded by G0VDW2_NAUCC.
- octanoyl-CoA + oxygen => hydrogen peroxide + trans-oct-2-enoyl-CoA in the peroxisome. acyl-CoA oxidase (octanoyl-CoA) (EC 1.3.3.6), encoded by G0VF68_NAUCC.
- 3-oxolauroyl-CoA + CoA => acetyl-CoA + decanoyl-CoA in the peroxisome. acetyl-CoA C-acyltransferase (decanoyl-CoA) (EC 2.3.1.16), encoded by Naumovozyma_castellii@Seq_3382.
- decanoyl-CoA + oxygen => hydrogen peroxide + trans-dec-2-enoyl-CoA in the peroxisome. acyl-CoA oxidase (decanoyl-CoA) (EC 1.3.3.6), encoded by G0VF68_NAUCC.
- decanoyl-CoA + H2O => CoA + decanoate + H+ in the peroxisome. peroxisomal acyl-CoA thioesterase (EC 3.1.2.2), encoded by G0VDW2_NAUCC.
- acetate + ATP + CoA => acetyl-CoA + AMP + diphosphate in the nucleus. acetyl-CoA synthetase nuclear (EC 6.2.1.1), encoded by G0V773_NAUCC or NCAS0C03040 or NCAS0B03240.
- hexacosanoyl-CoA + oxygen => hydrogen peroxide + trans-hexacos-2-enoyl-CoA in the peroxisome. acyl-CoA oxidase (hexacosanoyl-CoA) (EC 1.3.3.6), encoded by G0VF68_NAUCC.
- AMP + H+ + H2O => ammonium + IMP in the cytoplasm. adenosine monophosphate deaminase (EC 3.5.4.6), encoded by G0VJB6_NAUCC.
- AMP + ATP => 2 ADP in the cytoplasm. adenylate kinase (EC 2.7.4.3), encoded by G0V922_NAUCC or G0VBN2_NAUCC.
- acetaldehyde + H+ + NADH => ethanol + NAD in the mitochondrion. mitochondrial alcohol dehydrogenase (EC 1.1.1.1), encoded by G0VK69_NAUCC or G0V788_NAUCC or G0VK69_NAUCC.
- 2-methylbutanal + H+ + NADH => 2-methylbutanol + NAD in the mitochondrion. aldehyde dehydrogenase (2-methylbutanol, NAD) (EC 1.1.1.1), encoded by G0VK69_NAUCC or G0V788_NAUCC or G0VK69_NAUCC.
- H+ + NADH + phenylacetaldehyde => 2-phenylethanol + NAD in the cytoplasm. aldehyde dehydrogenase (2-phenylethanol, NAD) (EC 1.1.1.-, 1.1.1.1, 1.1.1.284), encoded by G0V924_NAUCC or G0VK69_NAUCC or G0V788_NAUCC or G0VK69_NAUCC.
- H+ + NADH + phenylacetaldehyde => 2-phenylethanol + NAD in the mitochondrion. aldehyde dehydrogenase (2-phenylethanol, NAD) (EC 1.1.1.1), encoded by G0VK69_NAUCC or G0V788_NAUCC or G0VK69_NAUCC.
- H+ + NADPH + phenylacetaldehyde => 2-phenylethanol + NADP(+) in the cytoplasm. aldehyde dehydrogenase (2-phenylethanol, NADP) (EC 1.1.1.2), encoded by NCAS0C03020 or NCAS0D01220.
- 3-aminopropanal + H2O + NAD => beta-alanine + 2 H+ + NADH in the cytoplasm. aldehyde dehydrogenase (3-aminopropanal, NAD) (EC 1.2.1.3), encoded by G0VGL4_NAUCC or G0VDN2_NAUCC.
- acetaldehyde + H2O + NAD => acetate + 2 H+ + NADH in the mitochondrion. aldehyde dehydrogenase (acetylaldehyde, NAD) (EC 1.2.1.5), encoded by G0VCK2_NAUCC or G0VJM5_NAUCC or G0VFZ0_NAUCC.
- H2O + indol-3-ylacetaldehyde + NAD => 2 H+ + indole-3-acetate + NADH in the mitochondrion. aldehyde dehydrogenase (indole-3-acetaldehyde, NAD) (EC 1.2.1.5), encoded by G0VCK2_NAUCC or G0VJM5_NAUCC or G0VFZ0_NAUCC.
- 3-methylbutanal + H+ + NADH => isoamylol + NAD in the mitochondrion. aldehyde dehydrogenase (isoamyl alcohol, NAD) (EC 1.1.1.1), encoded by G0VK69_NAUCC or G0V788_NAUCC or G0VK69_NAUCC.
- H+ + isobutyraldehyde + NADH => isobutanol + NAD in the mitochondrion. aldehyde dehydrogenase (isobutyl alcohol, NAD) (EC 1.1.1.1), encoded by G0VK69_NAUCC or G0V788_NAUCC or G0VK69_NAUCC.
- H2O + NAD + phenylacetaldehyde => 2 H+ + NADH + phenylacetic acid in the cytoplasm. aldehyde dehydrogenase (phenylacetaldehyde, NAD) (EC 1.2.1.3), encoded by G0VDN2_NAUCC.
- H+ + indol-3-ylacetaldehyde + NADH => NAD + tryptophol in the mitochondrion. aldehyde dehydrogenase (tryptophol, NAD) (EC 1.1.1.1), encoded by G0VK69_NAUCC or G0V788_NAUCC or G0VK69_NAUCC.
- 4-aminobutanal + H2O + NAD => gamma-aminobutyrate + 2 H+ + NADH in the mitochondrion. Aminobutyraldehyde dehydrogenase (EC 1.2.1.5), encoded by G0VCK2_NAUCC or G0VJM5_NAUCC or G0VFZ0_NAUCC.
- episterol + H+ + NADPH + oxygen => ergosta-5,7,24(28)-trien-3beta-ol + 2 H2O + NADP(+) in the cytoplasm. C-5 sterol desaturase (EC 1.14.19.20), encoded by Naumovozyma_castellii@Seq_55.
- 2 hydrogen peroxide => 2 H2O + oxygen in the cytoplasm. catalase (EC 1.11.1.6), encoded by G0VFC3_NAUCC.
- 2 hydrogen peroxide => 2 H2O + oxygen in the peroxisome. catalase (EC 1.11.1.6), encoded by G0VBK4_NAUCC.
- farnesyl diphosphate + isopentenyl diphosphate => diphosphate + geranylgeranyl diphosphate in the lipid particle. cis-prenyltransferase step 01 (EC 2.5.1.87), encoded by G0VFE2_NAUCC or G0VGK7_NAUCC.
- geranylgeranyl diphosphate + isopentenyl diphosphate => diphosphate + pentaprenyl diphosphate in the lipid particle. cis-prenyltransferase step 02 (EC 2.5.1.87), encoded by G0VFE2_NAUCC or G0VGK7_NAUCC.
- isopentenyl diphosphate + pentaprenyl diphosphate => diphosphate + hexaprenyl diphosphate in the lipid particle. cis-prenyltransferase step 03 (EC 2.5.1.87), encoded by G0VFE2_NAUCC or G0VGK7_NAUCC.
- hexaprenyl diphosphate + isopentenyl diphosphate => diphosphate + heptaprenyl diphosphate in the lipid particle. cis-prenyltransferase step 04 (EC 2.5.1.87), encoded by G0VFE2_NAUCC or G0VGK7_NAUCC.
- heptaprenyl diphosphate + isopentenyl diphosphate => diphosphate + octaprenyl diphosphate in the lipid particle. cis-prenyltransferase step 05 (EC 2.5.1.87), encoded by G0VFE2_NAUCC or G0VGK7_NAUCC.
- isopentenyl diphosphate + octaprenyl diphosphate => diphosphate + nonaprenyl diphosphate in the lipid particle. cis-prenyltransferase step 06 (EC 2.5.1.87), encoded by G0VFE2_NAUCC or G0VGK7_NAUCC.
- isopentenyl diphosphate + nonaprenyl diphosphate => decaprenyl diphosphate + diphosphate in the lipid particle. cis-prenyltransferase step 07 (EC 2.5.1.87), encoded by G0VFE2_NAUCC or G0VGK7_NAUCC.
- decaprenyl diphosphate + isopentenyl diphosphate => diphosphate + undecaprenyl diphosphate in the lipid particle. cis-prenyltransferase step 08 (EC 2.5.1.87), encoded by G0VFE2_NAUCC or G0VGK7_NAUCC.
- isopentenyl diphosphate + undecaprenyl diphosphate => diphosphate + dodecaprenyl diphosphate in the lipid particle. cis-prenyltransferase step 09 (EC 2.5.1.87), encoded by G0VFE2_NAUCC or G0VGK7_NAUCC.
- dodecaprenyl diphosphate + isopentenyl diphosphate => diphosphate + tridecaprenyl diphosphate in the lipid particle. cis-prenyltransferase step 10 (EC 2.5.1.87), encoded by G0VFE2_NAUCC or G0VGK7_NAUCC.
- isopentenyl diphosphate + tridecaprenyl diphosphate => diphosphate + tetradecaprenyl diphosphate in the lipid particle. cis-prenyltransferase step 11 (EC 2.5.1.87), encoded by G0VFE2_NAUCC or G0VGK7_NAUCC.
- isopentenyl diphosphate + tetradecaprenyl diphosphate => diphosphate + pentadecaprenyl diphosphate in the lipid particle. cis-prenyltransferase step 12 (EC 2.5.1.87), encoded by G0VFE2_NAUCC or G0VGK7_NAUCC.
- isopentenyl diphosphate + pentadecaprenyl diphosphate => diphosphate + hexadecaprenyl diphosphate in the lipid particle. cis-prenyltransferase step 13 (EC 2.5.1.87), encoded by G0VFE2_NAUCC or G0VGK7_NAUCC.
- hexadecaprenyl diphosphate + isopentenyl diphosphate <=> diphosphate + heptadecaprenyl diphosphate in the lipid particle. cis-prenyltransferase step 14 (EC 2.5.1.87), encoded by G0VFE2_NAUCC or G0VGK7_NAUCC.
- heptadecaprenyl diphosphate + isopentenyl diphosphate <=> diphosphate + octadecaprenyl diphosphate in the lipid particle. cis-prenyltransferase step 15 (EC 2.5.1.87), encoded by G0VFE2_NAUCC or G0VGK7_NAUCC.
- isopentenyl diphosphate + octadecaprenyl diphosphate => diphosphate + nonadecaprenyl diphosphate in the lipid particle. cis-prenyltransferase step 16 (EC 2.5.1.87), encoded by G0VFE2_NAUCC or G0VGK7_NAUCC.
- isopentenyl diphosphate + nonadecaprenyl diphosphate => diphosphate + icosaprenyl diphosphate in the lipid particle. cis-prenyltransferase step 17 (EC 2.5.1.87), encoded by G0VFE2_NAUCC or G0VGK7_NAUCC.
- icosaprenyl diphosphate + isopentenyl diphosphate => diphosphate + henicosaprenyl diphosphate in the lipid particle. cis-prenyltransferase step 18 (EC 2.5.1.87), encoded by G0VFE2_NAUCC or G0VGK7_NAUCC.
- henicosaprenyl diphosphate + isopentenyl diphosphate => diphosphate + docosaprenyl diphosphate in the lipid particle. cis-prenyltransferase step 19 (EC 2.5.1.87), encoded by G0VFE2_NAUCC or G0VGK7_NAUCC.
- citrate <=> cis-aconitate + H2O in the cytoplasm. citrate to cis-aconitate(3-), cytoplasmic (EC 4.2.1.3), encoded by G0V6Q4_NAUCC or G0VG80_NAUCC.
- cis-aconitate + H2O <=> isocitrate in the cytoplasm. cis-aconitate(3-) to isocitrate (EC 4.2.1.3), encoded by G0V6Q4_NAUCC or G0VG80_NAUCC.
- isocitrate => glyoxylate + succinate in the cytoplasm. isocitrate lyase (EC 4.1.3.1, 4.1.3.30), encoded by G0VFY2_NAUCC.
- hydrogen sulfide + O-acetyl-L-serine => acetate + H+ + L-cysteine in the cytoplasm. cysteine synthase (EC 2.5.1.47, 2.5.1.49), encoded by G0V6P3_NAUCC.
- L-cysteine + O-acetyl-L-homoserine => acetate + H+ + L-cystathionine in the cytoplasm. cystathionine gamma-synthase (EC 2.5.1.48), encoded by G0V6U0_NAUCC.
- iron(2+) + protoporphyrin => ferroheme b + 2 H+ in the mitochondrion. ferrochelatase (EC 4.99.1.1), encoded by NCAS0E04220 or NCAS0E04220.
- farnesyl diphosphate + ferroheme b + H2O => diphosphate + heme o in the mitochondrion. Heme O synthase (EC 2.5.1.-), encoded by G0VC94_NAUCC.
- formaldehyde + glutathione + NAD => H+ + NADH + S-formylglutathione in the cytoplasm. formaldehyde dehydrogenase (EC 1.1.1.-, 1.1.1.1, 1.1.1.284), encoded by G0V924_NAUCC.
- glycogen + H2O => D-glucose in the cytoplasm. glucan 1,4-alpha-glucosidase (EC 2.4.1.25, 3.2.1.33), encoded by G0V9D2_NAUCC.
- ATP + D-glucose => ADP + D-glucose 6-phosphate + H+ in the cytoplasm. hexokinase (D-glucose:ATP) (EC 2.7.1.1, 2.7.1.2), encoded by Naumovozyma_castellii@Seq_1985 or G0VF23_NAUCC or G0VHB9_NAUCC or G0VAV0_NAUCC or G0V558_NAUCC.
- D-glucose 6-phosphate <=> D-glucose 1-phosphate in the cytoplasm. phosphoglucomutase (EC 5.4.2.2), encoded by G0VGL0_NAUCC or G0V6A1_NAUCC.
- H+ + L-gamma-glutamyl phosphate + NADPH => L-glutamic 5-semialdehyde + NADP(+) + phosphate in the cytoplasm. glutamate-5-semialdehyde dehydrogenase (EC 1.2.1.41), encoded by G0VJM7_NAUCC.
- glycogen + phosphate => D-glucose 1-phosphate in the cytoplasm. glycogen phosphorylase (EC 2.4.1.1), encoded by G0VH77_NAUCC.
- GTP + 3 H2O => 2,5-diamino-4-hydroxy-6-(5-phosphoribosylamino)pyrimidine + diphosphate + formate + 2 H+ in the cytoplasm. GTP cyclohydrolase II (EC 3.5.4.25), encoded by G0V851_NAUCC.
- ATP + D-fructose => ADP + D-fructose 6-phosphate + H+ in the cytoplasm. hexokinase (D-fructose:ATP) (EC 2.7.1.1), encoded by Naumovozyma_castellii@Seq_1985 or G0VF23_NAUCC or G0VHB9_NAUCC.
- ATP + D-mannose => ADP + D-mannose 6-phosphate + H+ in the cytoplasm. hexokinase (D-mannose:ATP) (EC 2.7.1.1), encoded by Naumovozyma_castellii@Seq_1985 or G0VF23_NAUCC or G0VHB9_NAUCC.
- D-mannose 1-phosphate <=> D-mannose 6-phosphate in the cytoplasm. phosphomannomutase (EC 5.4.2.8), encoded by G0VFF5_NAUCC.
- isocitrate + NADP(+) => 2-oxoglutarate + CO2 + NADPH in the peroxisome. isocitrate dehydrogenase (NADP+), peroxisomal (EC 1.1.1.42), encoded by G0V5S1_NAUCC or G0V7I2_NAUCC or G0VHE3_NAUCC.
- ATP + CoA + itaconate <=> ADP + itaconyl-CoA + phosphate in the mitochondrion. itaconate-CoA ligase (ADP-forming) (EC 6.2.1.5), encoded by G0VG31_NAUCC and G0VJ61_NAUCC.
- L-allothreonine => acetaldehyde + L-glycine in the cytoplasm. L-allo-threonine aldolase (EC 4.1.2.48), encoded by G0V8R2_NAUCC.
- 1-pyrroline-3-hydroxy-5-carboxylic acid + 2 H+ + NADPH => L-proline + NADP(+) in the cytoplasm. L-hydroxyproline reductase (NADP) (EC 1.5.1.2), encoded by G0V9A6_NAUCC.
- L-serine => ammonium + pyruvate in the cytoplasm. L-serine deaminase (EC 4.3.1.17, 4.3.1.19), encoded by NCAS0A15330 or G0VAW9_NAUCC.
- L-threonine => 2-oxobutanoate + ammonium in the mitochondrion. L-threonine deaminase (EC 4.3.1.19), encoded by G0V931_NAUCC.
- 2-oxobutanoate + H+ + pyruvate => (S)-2-acetyl-2-hydroxybutanoate + CO2 in the mitochondrion. 2-aceto-2-hydroxybutanoate synthase (EC 2.2.1.6), encoded by (G0VDA9_NAUCC and NCAS0F01500) or (G0VDA9_NAUCC and NCAS0A04320) or NCAS0F01500 or NCAS0A04320.
- (S)-2-acetyl-2-hydroxybutanoate + H+ + NADPH => (2R,3R)-2,3-dihydroxy-3-methylpentanoate + NADP(+) in the mitochondrion. ketol-acid reductoisomerase (2-aceto-2-hydroxybutanoate) (EC 1.1.1.86), encoded by G0VKQ6_NAUCC.
- (2R,3R)-2,3-dihydroxy-3-methylpentanoate => (S)-3-methyl-2-oxopentanoate + H2O in the mitochondrion. dihydroxy-acid dehydratase (2,3-dihydroxy-3-methylpentanoate) (EC 4.2.1.9), encoded by G0VDW5_NAUCC.
- (S)-2,3-epoxysqualene => lanosterol in the cytoplasm. lanosterol synthase (EC 5.4.99.7), encoded by G0VIZ6_NAUCC.
- 2 H+ + lanosterol + 3 NADPH + 3 oxygen => 4,4-dimethyl-5alpha-cholesta-8,14,24-trien-3beta-ol + formate + 4 H2O + 3 NADP(+) in the cytoplasm. cytochrome P450 lanosterol 14-alpha-demethylase (NADP) (EC 1.14.13.70, 1.6.2.4), encoded by (G0VHU9_NAUCC and NCAS0F02460) or (G0VHU9_NAUCC and G0V5F0_NAUCC).
- 4,4-dimethyl-5alpha-cholesta-8,14,24-trien-3beta-ol + H+ + NADPH => 14-demethyllanosterol + NADP(+) in the cytoplasm. C-14 sterol reductase (EC 1.3.1.70), encoded by G0VK92_NAUCC.
- D-mannose 1-phosphate + GTP + H+ => diphosphate + GDP-alpha-D-mannose in the cytoplasm. mannose-1-phosphate guanylyltransferase (EC 2.7.7.13), encoded by NCAS0J01350 or NCAS0J01350.
- (2S,3R)-3-hydroxybutane-1,2,3-tricarboxylic acid => pyruvate + succinate in the mitochondrion. methylisocitrate lyase (EC 4.1.3.30), encoded by G0V632_NAUCC.
- H+ + 2 pyruvate => 2-acetyllactic acid + CO2 in the mitochondrion. acetolactate synthase (EC 2.2.1.6), encoded by (G0VDA9_NAUCC and NCAS0F01500) or (G0VDA9_NAUCC and NCAS0A04320) or NCAS0F01500 or NCAS0A04320.
- 2-acetyllactic acid + H+ + NADPH => (R)-2,3-dihydroxy-3-methylbutanoate + NADP(+) in the mitochondrion. acetohydroxy acid isomeroreductase (EC 1.1.1.86), encoded by G0VKQ6_NAUCC.
- (R)-2,3-dihydroxy-3-methylbutanoate => 3-methyl-2-oxobutanoate + H2O in the mitochondrion. dihydroxy-acid dehydratase (2,3-dihydroxy-3-methylbutanoate) (EC 4.2.1.9), encoded by G0VDW5_NAUCC.
- CoA + NAD + pyruvate => acetyl-CoA + CO2 + NADH in the mitochondrion. pyruvate dehydrogenase (EC 1.2.4.1, 1.8.1.4, 2.3.1.12), encoded by G0VIX5_NAUCC and G0V9G1_NAUCC and NCAS0J00500 and G0V725_NAUCC and G0VIE2_NAUCC.
- ATP + dADP => ADP + dATP in the cytoplasm. nucleoside diphosphate kinase (EC 2.7.4.6), encoded by G0VJE4_NAUCC.
- ATP + dCDP => ADP + dCTP in the cytoplasm. nucleoside diphosphate kinase (EC 2.7.4.6), encoded by G0VJE4_NAUCC.
- ATP + dGDP => ADP + dGTP in the cytoplasm. nucleoside diphosphate kinase (EC 2.7.4.6), encoded by G0VJE4_NAUCC.
- ATP + dTDP => ADP + dTTP in the cytoplasm. nucleoside diphosphate kinase (EC 2.7.4.6), encoded by G0VJE4_NAUCC.
- ATP + GDP => ADP + GTP in the cytoplasm. nucleoside diphosphate kinase (EC 2.7.4.6), encoded by G0VJE4_NAUCC.
- ATP + IDP => ADP + ITP in the cytoplasm. nucleoside diphosphate kinase (EC 2.7.4.6), encoded by G0VJE4_NAUCC.
- ATP + dIDP <=> ADP + dITP in the cytoplasm. nucleoside diphosphate kinase (EC 2.7.4.6), encoded by G0VJE4_NAUCC.
- ATP + dUDP <=> ADP + dUTP in the cytoplasm. nucleoside diphosphate kinase (EC 2.7.4.6), encoded by G0VJE4_NAUCC.
- ATP + UDP => ADP + UTP in the cytoplasm. nucleoside-diphosphate kinase (ATP:UDP) (EC 2.7.4.6), encoded by G0VJE4_NAUCC.
- methanethiol + O-acetyl-L-homoserine => acetate + H+ + L-methionine in the cytoplasm. O-acetylhomoserine (thiol)-lyase (EC 2.5.1.47, 2.5.1.49), encoded by G0V6P3_NAUCC.
- ATP + H2O + L-methionine => diphosphate + phosphate + S-adenosyl-L-methionine in the cytoplasm. methionine adenosyltransferase (EC 2.5.1.6), encoded by NCAS0B08650 or NCAS0B08650.
- L-homocysteine + S-adenosyl-L-methionine => H+ + L-methionine + S-adenosyl-L-homocysteine in the cytoplasm. homocysteine S-methyltransferase (EC 2.1.1.10), encoded by NCAS0D04940.
- S-adenosyl-L-methionine + zymosterol => fecosterol + H+ + S-adenosyl-L-homocysteine in the cytoplasm. S-adenosyl-methionine delta-24-sterol-c-methyltransferase (EC 2.1.1.41), encoded by G0VJ88_NAUCC.
- 2 S-adenosyl-L-methionine + uroporphyrinogen III => H+ + precorrin-2 + 2 S-adenosyl-L-homocysteine in the cytoplasm. uroporphyrinogen methyltransferase (EC 2.1.1.107), encoded by NCAS0C05420.
- NAD + precorrin-2 => H+ + NADH + sirohydrochlorin in the cytoplasm. sirohydrochlorin dehydrogenase (EC 1.3.1.76, 4.99.1.4), encoded by G0VIY2_NAUCC.
- iron(2+) + sirohydrochlorin => 3 H+ + siroheme in the cytoplasm. sirohydrochlorin ferrochetalase (EC 1.3.1.76, 4.99.1.4), encoded by G0VIY2_NAUCC.
- hydrogen sulfide + O-acetyl-L-homoserine => acetate + H+ + L-homocysteine in the cytoplasm. O-acetylhomoserine (thiol)-lyase (EC 2.5.1.47, 2.5.1.49), encoded by G0V6P3_NAUCC.
- 5-methyltetrahydropteroyltri-L-glutamic acid + L-homocysteine => L-methionine + tetrahydropteroyltri-L-glutamic acid in the cytoplasm. 5-methyltetrahydropteroyltriglutamate-homocysteine S-methyltransferase (EC 2.1.1.14), encoded by G0V939_NAUCC.
- 5-methyltetrahydrofolate + L-homocysteine => H+ + L-methionine + THF in the cytoplasm. methionine synthase (EC 2.1.1.14), encoded by G0V939_NAUCC.
- N-(5-phospho-beta-D-ribosyl)anthranilate => 1-(2-carboxyphenylamino)-1-deoxy-D-ribulose 5-phosphate in the cytoplasm. phosphoribosylanthranilate isomerase (EC 5.3.1.24), encoded by G0VFE4_NAUCC.
- 1-(2-carboxyphenylamino)-1-deoxy-D-ribulose 5-phosphate + H+ => 1-C-(indol-3-yl)glycerol 3-phosphate + CO2 + H2O in the cytoplasm. indole-3-glycerol-phosphate synthase (EC 4.1.1.48, 4.1.3.27), encoded by G0VHD7_NAUCC.
- 1-C-(indol-3-yl)glycerol 3-phosphate + L-serine => glyceraldehyde 3-phosphate + H2O + L-tryptophan in the cytoplasm. tryptophan synthase (indoleglycerol phosphate) (EC 4.2.1.20), encoded by G0VDI0_NAUCC.
- 2 5-aminolevulinate => H+ + 2 H2O + porphobilinogen in the cytoplasm. porphobilinogen synthase (EC 4.2.1.24), encoded by G0V5L1_NAUCC.
- H2O + 4 porphobilinogen => 4 ammonium + preuroporphyrinogen in the cytoplasm. hydroxymethylbilane synthase (EC 2.5.1.61), encoded by G0VCN9_NAUCC.
- preuroporphyrinogen => H2O + uroporphyrinogen III in the cytoplasm. uroporphyrinogen-III synthase (EC 4.2.1.75), encoded by G0VB16_NAUCC.
- 4 H+ + uroporphyrinogen III => 4 CO2 + coproporphyrinogen III in the cytoplasm. uroporphyrinogen decarboxylase (uroporphyrinogen III) (EC 4.1.1.37), encoded by G0V829_NAUCC.
- coproporphyrinogen III + 2 H+ + oxygen => 2 CO2 + 2 H2O + protoporphyrinogen in the cytoplasm. coproporphyrinogen oxidase (O2 required) (EC 1.3.3.3), encoded by G0V826_NAUCC.
- FAD + L-proline => 1-pyrroline-5-carboxylate + FADH2 in the mitochondrion. proline oxidase (NAD) (EC 1.5.5.2), encoded by G0VCU5_NAUCC.
- nicotinamide ribose + phosphate => alpha-D-ribose 1-phosphate(2-) + H+ + nicotinamide in the cytoplasm. purine-nucleoside phosphorylase (EC 2.4.2.1, 2.4.2.28, 3.2.2.3), encoded by G0V8G1_NAUCC and G0VE66_NAUCC and G0VIQ5_NAUCC.
- guanosine + phosphate <=> alpha-D-ribose 1-phosphate(2-) + guanine in the cytoplasm. guanosine phosphorylase (EC 2.4.2.1), encoded by G0VIQ5_NAUCC.
- inosine + phosphate <=> alpha-D-ribose 1-phosphate(2-) + hypoxanthine in the cytoplasm. inosine phosphorylase (EC 2.4.2.1), encoded by G0VIQ5_NAUCC.
- guanosine + phosphate <=> alpha-D-ribose 1-phosphate(2-) + guanine in the mitochondrion. guanosine phosphorylase (EC 2.4.2.1), encoded by G0VIQ5_NAUCC.
- 1-pyrroline-5-carboxylate + 2 H+ + NADPH => L-proline + NADP(+) in the cytoplasm. pyrroline-5-carboxylate reductase (EC 1.5.1.2), encoded by G0V9A6_NAUCC.
- ATP + riboflavin => ADP + FMN + H+ in the mitochondrion. riboflavin kinase (EC 2.7.1.26), encoded by G0VBM2_NAUCC.
- 2 6,7-dimethyl-8-(1-D-ribityl)lumazine => 5-amino-6-(D-ribitylamino)uracil + riboflavin in the cytoplasm. riboflavin synthase (EC 2.5.1.9), encoded by G0VFJ8_NAUCC.
- ATP + riboflavin => ADP + FMN + H+ in the cytoplasm. riboflavin kinase (EC 2.7.1.26), encoded by G0VBM2_NAUCC.
- ATP + FMN + H+ => diphosphate + FAD in the cytoplasm. FMN adenylyltransferase (EC 2.7.7.2), encoded by G0VK53_NAUCC.
- 3-hexaprenyl-4,5-dihydroxybenzoic acid + S-adenosyl-L-methionine => 3-hexaprenyl-4-hydroxy-5-methoxybenzoic acid + H+ + S-adenosyl-L-homocysteine in the mitochondrion. S-adenosyl-L-methionine:3-hexaprenyl-4,5-dihydroxylate O-methyltransferase (EC 1.14.13.-, 2.1.1.114, 2.1.1.201, 2.1.1.64, 2.7.-.-), encoded by G0VBQ4_NAUCC and G0VEC1_NAUCC and G0VF63_NAUCC and G0VFU0_NAUCC and G0VB72_NAUCC and G0VA16_NAUCC and G0VJ42_NAUCC.
- H+ + NADH + oxygen + squalene => (S)-2,3-epoxysqualene + H2O + NAD in the endoplasmic reticulum. squalene epoxidase (NAD) (EC 1.14.14.17), encoded by G0V703_NAUCC.
- H+ + NADPH + oxygen + squalene => (S)-2,3-epoxysqualene + H2O + NADP(+) in the endoplasmic reticulum. squalene epoxidase (NADP) (EC 1.14.14.17), encoded by G0V703_NAUCC.
- 5,10-methenyl-THF + H2O => 5-formyltetrahydrofolic acid + H+ in the mitochondrion. tetrahydrofolate aminomethyltransferase (EC 1.4.4.2, 1.8.1.4, 2.1.2.10), encoded by G0V763_NAUCC and G0V801_NAUCC and NCAS0J00500 and G0VEH3_NAUCC.
- isopentenyl diphosphate + pentaprenyl diphosphate => diphosphate + hexaprenyl diphosphate in the mitochondrion. trans-pentaprenyltranstransferase (EC 2.5.1.-), encoded by G0VK31_NAUCC.
- 4-hydroxybenzoate + hexaprenyl diphosphate => 3-hexaprenyl-4-hydroxybenzoic acid + diphosphate in the mitochondrion. hydroxybenzoate octaprenyltransferase (EC 2.5.1.39), encoded by G0V6L2_NAUCC.
- UDP-D-glucose <=> UDP-D-galactose in the cytoplasm. UDPglucose 4-epimerase (EC 5.1.3.2, 5.1.3.3), encoded by G0VFH1_NAUCC.
- (S)-3-hydroxytetradecanoyl-CoA <=> H2O + trans-tetradec-2-enoyl-CoA in the endoplasmic reticulum membrane. B-hydroxyacyl-CoA dehydratase (trans-tetradec-2-enoyl-CoA) (EC 4.2.1.134), encoded by G0V7Q9_NAUCC.
- H+ + NADPH + trans-tetradec-2-enoyl-CoA => myristoyl-CoA + NADP(+) in the endoplasmic reticulum membrane. trans-2-enoyl-CoA reductase (n-C14:0CoA) (EC 1.3.1.93), encoded by G0VK22_NAUCC.
- (S)-3-hydroxypalmitoyl-CoA <=> H2O + trans-hexadec-2-enoyl-CoA in the endoplasmic reticulum membrane. B-hydroxyacyl-CoA dehydratase (trans-hexadec-2-enoyl-CoA) (EC 4.2.1.134), encoded by G0V7Q9_NAUCC.
- H+ + NADPH + trans-hexadec-2-enoyl-CoA => palmitoyl-CoA + NADP(+) in the endoplasmic reticulum membrane. trans-2-enoyl-CoA reductase (n-C16:0CoA) (EC 1.3.1.93), encoded by G0VK22_NAUCC.
- malonyl-CoA + H+ + palmitoyl-CoA => CO2 + CoA + 3-oxooctadecanoyl-CoA in the endoplasmic reticulum membrane. elongase II (3-oxooctadecanoyl-CoA) (EC 2.3.1.199), encoded by G0VAQ8_NAUCC.
- palmitoyl-CoA + glycerol 3-phosphate => CoA + 1-acyl-sn-glycerol 3-phosphate (16:0) in the endoplasmic reticulum membrane. glycerol-3-phosphate acyltransferase (16:0), ER membrane (EC 2.3.1.15, 2.3.1.42), encoded by G0VA35_NAUCC or G0VDG7_NAUCC.
- palmitoleoyl-CoA(4-) + 1-acyl-sn-glycerol 3-phosphate (16:0) => CoA + phosphatidate (1-16:0, 2-16:1) in the endoplasmic reticulum membrane. 1-acyl-sn-glycerol-3-phosphate acyltransferase (1-16:0, 2-16:1), ER membrane (EC 2.3.1.23, 2.3.1.51), encoded by G0VG98_NAUCC.
- H2O + phosphatidate (1-16:0, 2-16:1) => phosphate + diglyceride (1-16:0, 2-16:1) in the endoplasmic reticulum membrane. PA phosphatase (1-16:0, 2-16:1), ER membrane (EC 3.1.3.4), encoded by G0VDN5_NAUCC.
- diglyceride (1-16:0, 2-16:1) + CTP => H+ + phosphatidate (1-16:0, 2-16:1) + CDP in the endoplasmic reticulum membrane. DAG kinase (1-16:0, 2-16:1), ER membrane (EC 2.7.1.174), encoded by G0VB49_NAUCC.
- H+ + phosphatidate (1-16:0, 2-16:1) + CTP <=> diphosphate + CDP-diacylglycerol (1-16:0, 2-16:1) in the endoplasmic reticulum membrane. CDP-diacylglycerol synthase (1-16:0, 2-16:1), ER membrane (EC 2.7.7.41), encoded by G0V7Z0_NAUCC.